# Vesicle trafficking > endocytic trafficking > Retromer-mediated protein recycling > BLOC-1 regulatory complex > component BLOS1

Organism: Beta vulgaris
Source: MapMan bin assignment (PLAZA 5.0)

Genes assigned to this bin (2):
- EL10Ac7g15863
- EL10Ac2g03070

Identifier: 22.4.2.4.1
Parent bin: Vesicle trafficking > endocytic trafficking > Retromer-mediated protein recycling > BLOC-1 regulatory complex
